Organism: Zea mays HP301
Source: MaizeGDB_E2P2_HP301 E2P2 pathway table (computationally predicted pathway/genome database)

Reactions in order:
1. a CDP-diacylglycerol + L-serine => CMP + a phosphatidylserine + H+ (EC 2.7.8.8)
   enzyme: CDP-diacylglycerol--serine O-phosphatidyltransferase, encoded by Zm00027ab104370, Zm00027ab127290, Zm00027ab157280, Zm00027ab253170, Zm00027ab300420, Zm00027ab339650, Zm00027ab340290, Zm00027ab347770
2. a phosphatidylethanolamine + L-serine <=> a phosphatidylserine + ethanolamine (EC 2.7.8.29)
   no enzyme is linked to this step in the database
3. a CDP-diacylglycerol + myo-inositol => a 1-phosphatidyl-1D-myo-inositol + CMP + H+ (EC 2.7.8.11)
   enzyme: CDP-diacylglycerol--inositol 3-phosphatidyltransferase, encoded by Zm00027ab279250, Zm00027ab395070

Genes (10): Zm00027ab104370, Zm00027ab127290, Zm00027ab157280, Zm00027ab253170, Zm00027ab300420, Zm00027ab339650, Zm00027ab340290, Zm00027ab347770, Zm00027ab279250, Zm00027ab395070

This is the pathway superpathway of phospholipid biosynthesis II (plants)

Identifier: PHOSLIPSYN2-PWY
Synonyms: phosphoglyceride biosynthesis
Pathway class: Phospholipid Biosynthesis
Evidence in the reference record: author statement

Summary (from the reference record of this pathway):
Phospholipids are the major structural components of biological membranes. Some phospholipids (i.e. phosphatidylinositol) also serve as important lipid-signaling molecules. In plants, phospholipids predominate extra-chloroplast membranes including the plasma membrane, mitochondria membrane, endoplasmic reticulum, and microsomal membrane, with phosphatidylcholine and phosphatidylethanolamine being the major constituents. On the other hand, glycolipids predominate chloroplast envolope and thylakoid membranes. Phosphatidylglycerol is the only phospholipid found in chloroplast thylakoids, and is critical for the structural and functional integrity of the thylakoid membranes. Phospholipids are mostly synthesized in the endoplasmic reticulum membrane. Once synthesized, they are transported to other phospholipid containing membranes. However, genetic and biochemical evidence has demonstrated that phosphatidylglycerol can be synthesized in the plastids[PMID 16774646]. In addition, mitochondria also contain enzymes for phospholipid synthesis, thus we cannot rule out the possibility that phospholipids can be synthesized there.
